MapMan bin: RNA processing > pre-mRNA splicing > spliceosome-associated non-snRNP MOS4-associated complex (MAC) > associated components
Species: Miscanthus sinensis
Database: MapMan bin assignment (PLAZA 5.0)
Identifier: 16.2.5.2
Parent bin: RNA processing > pre-mRNA splicing > spliceosome-associated non-snRNP MOS4-associated complex (MAC)
Child terms with annotated genes: RNA processing > pre-mRNA splicing > spliceosome-associated non-snRNP MOS4-associated complex (MAC) > associated components > component MAC5 (3); RNA processing > pre-mRNA splicing > spliceosome-associated non-snRNP MOS4-associated complex (MAC) > associated components > component Bud13 (2); RNA processing > pre-mRNA splicing > spliceosome-associated non-snRNP MOS4-associated complex (MAC) > associated components > component Prp17 (2); RNA processing > pre-mRNA splicing > spliceosome-associated non-snRNP MOS4-associated complex (MAC) > associated components > component SKIP/MAC6 (3); RNA processing > pre-mRNA splicing > spliceosome-associated non-snRNP MOS4-associated complex (MAC) > associated components > component MAC7 (2); RNA processing > pre-mRNA splicing > spliceosome-associated non-snRNP MOS4-associated complex (MAC) > associated components > component ISY1/MAC8 (2); RNA processing > pre-mRNA splicing > spliceosome-associated non-snRNP MOS4-associated complex (MAC) > associated components > component SYF1/MAC9 (1); RNA processing > pre-mRNA splicing > spliceosome-associated non-snRNP MOS4-associated complex (MAC) > associated components > component CRN/MAC10 (4); RNA processing > pre-mRNA splicing > spliceosome-associated non-snRNP MOS4-associated complex (MAC) > associated components > component SYF2 (2); RNA processing > pre-mRNA splicing > spliceosome-associated non-snRNP MOS4-associated complex (MAC) > associated components > component MOS2 (4); RNA processing > pre-mRNA splicing > spliceosome-associated non-snRNP MOS4-associated complex (MAC) > associated components > component Bud31 (4)

RNA processing > pre-mRNA splicing > spliceosome-associated non-snRNP MOS4-associated complex (MAC) > associated components > component MAC5 (3):
- Misin07G463900
- Misin18G081800
- Misin08G258100

RNA processing > pre-mRNA splicing > spliceosome-associated non-snRNP MOS4-associated complex (MAC) > associated components > component Bud13 (2):
Misin19G024400, Misin18G026100

RNA processing > pre-mRNA splicing > spliceosome-associated non-snRNP MOS4-associated complex (MAC) > associated components > component Prp17 (2):
- Misin02G317300
- Misin01G333300

RNA processing > pre-mRNA splicing > spliceosome-associated non-snRNP MOS4-associated complex (MAC) > associated components > component SKIP/MAC6 (3):
Misin07G470800 Misin07G505700 Misin18G094900

RNA processing > pre-mRNA splicing > spliceosome-associated non-snRNP MOS4-associated complex (MAC) > associated components > component MAC7 (2):
Misin02G326200, MisinT535100

RNA processing > pre-mRNA splicing > spliceosome-associated non-snRNP MOS4-associated complex (MAC) > associated components > component ISY1/MAC8 (2):
Misin08G192100, Misin07G395100

RNA processing > pre-mRNA splicing > spliceosome-associated non-snRNP MOS4-associated complex (MAC) > associated components > component SYF1/MAC9 (1):
Misin18G105900

RNA processing > pre-mRNA splicing > spliceosome-associated non-snRNP MOS4-associated complex (MAC) > associated components > component CRN/MAC10 (4):
Misin02G129000, Misin17G142200, Misin01G126700, Misin16G142600

RNA processing > pre-mRNA splicing > spliceosome-associated non-snRNP MOS4-associated complex (MAC) > associated components > component SYF2 (2):
- Misin18G262500
- Misin19G226300

RNA processing > pre-mRNA splicing > spliceosome-associated non-snRNP MOS4-associated complex (MAC) > associated components > component MOS2 (4):
Misin01G414200, Misin01G414300, Misin02G394500, Misin02G394600

RNA processing > pre-mRNA splicing > spliceosome-associated non-snRNP MOS4-associated complex (MAC) > associated components > component Bud31 (4):
Misin05G331800, Misin17G163300, Misin06G329100, Misin16G166800
